EMBL GEMs Joostella marina DSM 19592: Citric Acid Cycle
Organism: Joostella marina DSM 19592
11 reactions and 12 genes.
The model file names no subsystems; reactions are grouped by the subsystem or pathway that their identifiers have in BiGG, VMH, KEGG or MetaCyc, so a group may be only a fragment of its pathway.

1. Oxoglutarate dehydrogenase (dihydrolipoamide S-succinyltransferase), EC 2.3.1.61
   CoA + S Succinyldihydrolipoamide → Succinyl-CoA + Dihydrolipoamide  (cytosol)
   Genes: WP_008611783.1

2. Succinyl-CoA synthetase (ADP-forming), EC 6.2.1.5
   ATP + CoA + Succinate ⇌ ADP + Phosphate + Succinyl-CoA  (cytosol)
   Genes: WP_008614385.1 and WP_008615357.1

3. Fumarase, EC 4.2.1.2
   Fumarate + H2O ⇌ L-Malate  (cytosol)
   Genes: WP_008614469.1

4. Malate dehydrogenase, EC 1.1.1.37
   L-Malate + NAD+ ⇌ H+ + NADH + Oxaloacetate  (cytosol)
   Genes: WP_008612501.1

5. Citrate synthase, EC 2.3.3.3
   Acetyl-CoA + H2O + Oxaloacetate → Citrate + CoA + H+  (cytosol)
   Genes: WP_008613560.1

6. Aconitase, EC 4.2.1.3
   Citrate ⇌ Isocitrate  (cytosol)
   Genes: WP_008612553.1 or WP_008614868.1

7. Aconitase (half-reaction B, Isocitrate hydro-lyase), EC 4.2.1.3
   Cis-Aconitate + H2O ⇌ Isocitrate  (cytosol)
   Genes: WP_008614868.1

8. Isocitrate dehydrogenase (NADP), EC 1.1.1.42
   Isocitrate + NADP+ ⇌ 2-Oxoglutarate + CO2 + NADPH  (cytosol)
   Genes: WP_008614102.1

9. 2-Oxogluterate dehydrogenase, EC 2.3.1.61
   2-Oxoglutarate + CoA + NAD+ → CO2 + NADH + Succinyl-CoA  (cytosol)
   Genes: WP_008611782.1 and WP_008611783.1 and WP_008615613.1

10. 2 oxoglutarate decarboxylase, EC 4.1.1.71
   2-Oxoglutarate + H+ → CO2 + Succinic semialdehyde  (cytosol)
   Genes: WP_008611782.1 or WP_008614559.1

11. Aconitase (half-reaction A, Citrate hydro-lyase), EC 4.2.1.3
   Citrate ⇌ Cis-Aconitate + H2O  (cytosol)
   Genes: WP_008614868.1

Genes: WP_008612553.1, WP_008614868.1, WP_008611783.1, WP_008611782.1, WP_008615613.1, WP_008613560.1, WP_008614469.1, WP_008614102.1, WP_008612501.1, WP_008614559.1, WP_008614385.1, WP_008615357.1